(R)-pantothenate biosynthesis in Jejuia pallidilutea

Class: Cofactor biosynthesis. Proteins placed by automatic annotation (unreviewed entries).

Sub-pathway: (R)-pantoate from 3-methyl-2-oxobutanoate
Step 1 of 2: 3-methyl-2-oxobutanoate hydroxymethyltransferase (EC 2.1.2.11). Genes: panB (JCM19538_1332, A0A090W7P7)
  (6R)-5,10-methylene-5,6,7,8-tetrahydrofolate + 3-methyl-2-oxobutanoate + H2O = 2-dehydropantoate + (6S)-5,6,7,8-tetrahydrofolate [RHEA:11824]

Sub-pathway: beta-alanine from L-aspartate
Step 1 of 1: aspartate 1-decarboxylase (EC 4.1.1.11). Genes: panD (JCM19538_2219, A0A090VY77)
  L-aspartate + H(+) = beta-alanine + CO2 [RHEA:19497]

Sub-pathway: (R)-pantothenate from (R)-pantoate and beta-alanine
Step 1 of 1: pantoate--beta-alanine ligase (AMP-forming) (EC 6.3.2.1). Genes: panC (JCM19538_2218, A0A098LLJ2)
  (R)-pantoate + beta-alanine + ATP = (R)-pantothenate + AMP + diphosphate + H(+) [RHEA:10912]
